# Pentose and glucuronate interconversions - Hahella sp. KA22
KEGG pathway hahe00040
Organism: Hahella sp. KA22 (Prokaryotes > Bacteria > other Gammaproteobacteria > Hahella)
Projected from a reference pathway through KEGG orthologs, so not all of it need apply to this organism.
Only part of this genome's gene assignments is listed here.
Class: Metabolism > Carbohydrate metabolism

## Reactions
  UDP-glucose <=> UDP-glucuronate. UDP-glucose + H2O + 2 NAD+ <=> UDP-glucuronate + 2 NADH + 2 H+ (R00286, EC 1.1.1.22). Catalysed by UDPglucose 6-dehydrogenase: ENC22_08200, ENC22_09400.
  D-Xylulose <=> D-Xylulose 5-phosphate. ATP + D-Xylulose <=> ADP + D-Xylulose 5-phosphate (R01639, EC 2.7.1.17). Catalysed by xylulokinase: xylB (ENC22_15755).
  Pectate => Digalacturonate. Pectate + H2O <=> Digalacturonate + Pectate (R02360, EC 3.2.1.15). Catalysed by polygalacturonase: ENC22_15725.
  D-Glucose 1-phosphate => UDP-glucose. UTP + D-Glucose 1-phosphate <=> Diphosphate + UDP-glucose (R00289, EC 2.7.7.9). Catalysed by UTP--glucose-1-phosphate uridylyltransferase: galU (ENC22_08405).
  Pectate => D-Galacturonate. Pectate + H2O <=> D-Galacturonate + Pectate (R01982, EC 3.2.1.15). Catalysed by polygalacturonase: ENC22_15725.
  D-Ribulose 5-phosphate <=> D-Xylulose 5-phosphate (R01529, EC 5.1.3.1). Catalysed by ribulose-phosphate 3-epimerase: ENC22_26345.
